UDP-alpha-D-glucuronate biosynthesis in Erythranthe guttata

Class: Nucleotide-sugar biosynthesis. Proteins placed by automatic annotation (unreviewed entries).

Sub-pathway: UDP-alpha-D-glucuronate from UDP-alpha-D-glucose
Step 1 of 1: UDP-glucose 6-dehydrogenase (EC 1.1.1.22). Genes: MIMGU_mgv1a005525mg (A0A022R4S7), MIMGU_mgv1a005540mg (A0A022RW25)
  UDP-alpha-D-glucose + 2 NAD(+) + H2O = UDP-alpha-D-glucuronate + 2 NADH + 3 H(+) [RHEA:23596]
